Organism: Eubacterium aggregans. Proteins placed by automatic annotation (unreviewed entries).

Other members. Genes: SAMN04515656_103178 (A0A1H3YDJ4)

Pathway: staphyloxanthin biosynthesis (carotenoid biosynthesis) in Eubacterium aggregans.
